Organism: Musa balbisiana
Source: MbalbisianaCyc enzyme list, placed on PMN pathways by enzyme name (computationally predicted pathway/genome database)

Reactions in order:
1. prenyl diphosphate <=> 3-methylbut-3-en-1-yl diphosphate (EC 5.3.3.2)
   enzyme: isopentenyl-diphosphate Delta-isomerase, encoded by ITC1587_BCHR10_G30435, ITC1587_BCHR10_G30988, ITC1587_BCHR6_G15843, ITC1587_BCHR11_G33736
2. prenyl diphosphate + 3-methylbut-3-en-1-yl diphosphate => geranyl diphosphate + diphosphate (EC 2.5.1.1)
   enzyme: geranyl diphosphate synthase, encoded by ITC1587_BCHR11_G31796, ITC1587_BCHRUN_RANDOM_G36587, ITC1587_BCHR1_G02191
3. geranyl diphosphate + 3-methylbut-3-en-1-yl diphosphate => (2E,6E)-farnesyl diphosphate + diphosphate (EC 2.5.1.10)
   enzyme: farnesyl diphosphate synthase, encoded by ITC1587_BCHR9_G27526, ITC1587_BCHR11_G31796, ITC1587_BCHRUN_RANDOM_G36587, ITC1587_BCHR3_G08047, ITC1587_BCHR1_G02191
   follows step 1

Genes (9): ITC1587_BCHR10_G30435, ITC1587_BCHR10_G30988, ITC1587_BCHR6_G15843, ITC1587_BCHR11_G33736, ITC1587_BCHR11_G31796, ITC1587_BCHRUN_RANDOM_G36587, ITC1587_BCHR1_G02191, ITC1587_BCHR9_G27526, ITC1587_BCHR3_G08047

This is the pathway trans, trans-farnesyl diphosphate biosynthesis

Identifier: PWY-5123
Synonyms: FPP biosynthesis
Pathway class: All-Trans-Farnesyl-PP-Biosynthesis
Part of: superpathway of geranylgeranyldiphosphate biosynthesis I (via mevalonate); superpathway of geranylgeranyl diphosphate biosynthesis II (via MEP)
Linked pathways: prenyl diphosphate -> methylerythritol phosphate pathway I
Evidence in the reference record: experimental

Summary (from the reference record of this pathway):
General Information: Farnesyl pyrophosphate (FPP) is a crucial compound involved in the biosynthesis of a variety of terpenoids including sesquiterpenoids and sterols. Moreover, FPP is also used in posttranslational modifications of proteins (farnesylation) which is believed to act as a membrane attachment device. The biosynthesis of FPP is largely thought to occur in the cytosol where sesquiterpenoids and sterols are produced. This cytosolic FPP is synthesized from the condensation of DMAPP (dimethylallyl pyrophosphate) and two molecules of IPP (isopentenyl pyrophosphate) originating from the mevalonate pathway I [PMID 16179482, 11289612]. However, FPP is also found in other plant organelles (plastids and mitochondria [PMID 14630967, 16179482]) where IPP and DMAPP may also originate from the methylerythritol phosphate pathway I instead of the mevalonate pathway. The synthesis of FPP is the result of two head-to-tail condensation reactions: first GPP (geranyl pyrophosphate) is formed from the condensation of DMAPP and IPP; another IPP molecule is then added to form FPP.
